Protoheme biosynthesis in Stenotrophomonas humi

Class: Porphyrin-containing compound metabolism. Proteins placed by automatic annotation (unreviewed entries).

Sub-pathway: protoheme from protoporphyrin-IX
Step 1 of 1: protoporphyrin ferrochelatase (EC 4.98.1.1); coproporphyrin ferrochelatase (EC 4.99.1.9). Genes: hemH (ABB26_13175, A0A0R0CBB6)
  heme b + 2 H(+) = protoporphyrin IX + Fe(2+) [RHEA:22584]
  Fe-coproporphyrin III + 2 H(+) = coproporphyrin III + Fe(2+) [RHEA:49572]

Not placed at a step:
Other members. Genes: ABB26_10895 (A0A0R0CAL5)
